AGORA2 Anaerococcus tetradius ATCC 35098, a genome-scale metabolic model of Anaerococcus tetradius ATCC 35098: subsystems with one or two reactions

1. Coproporphyrinogen Oxidase (O2 Required), EC 1.3.3.3
   Coproporphyrinogen III + 2 H+ + O2 -> 2 CO2 + 2 H2O + Protoporphyrinogen IX  (cytosol)
   Genes: HMPREF0077_RS02285
Subsystem: Heme synthesis

1. Glutamyl-tRNA synthetase, EC 6.1.1.17
   ATP + L-glutamate + tRNA (Glu) -> AMP + L-Glutamyl-tRNA(Glu) + Diphosphate  (cytosol)
   Genes: HMPREF0077_RS03820
Subsystem: tRNA Charging

1. Glyoxylate Oxidase
   glyoxylate + H2O + NAD+ -> 2 H+ + NADH + oxalate(2-)  (cytosol)
   Genes: HMPREF0077_RS06590
2. Phosphoglycolate Phosphatase, EC 3.1.3.18
   2-phosphonatoglycolate(3-) + H2O -> glycolate + phosphate  (cytosol)
   Genes: HMPREF0077_RS08360
Subsystem: Glyoxylate and dicarboxylate metabolism

1. isochorismatase, EC 3.3.2.1
   H2O + Isochorismate -> 2,3-Dihydro-2,3-dihydroxybenzoate + Pyruvate  (cytosol)
   Genes: HMPREF0077_RS05445
Subsystem: Biosynthesis of siderophore group nonribosomal peptides

1. Imidazole Acetaldeyde Dehydrogenase, EC 1.2.1.3
   H2O + imidazole-4-acetaldehyde + NAD+ -> 2 H+ + imidazol-4-ylacetate + NADH  (cytosol)
   Genes: HMPREF0077_RS06590
Subsystem: Histidine metabolism

1. Isopentenyl-Diphosphate D-Isomerase, EC 5.3.3.2
   Isopentenyl diphosphate <-> Dimethylallyl diphosphate  (cytosol)
   Genes: HMPREF0077_RS08535
Subsystem: Squalene and cholesterol synthesis

1. Inorganic Diphosphatase, EC 3.6.1.1
   H2O + Diphosphate -> H+ + 2 phosphate  (cytosol)
   Genes: HMPREF0077_RS05735
Subsystem: Oxidative phosphorylation

1. Selenophosphate Synthase, EC 2.7.9.3
   ATP + H2O + Selenide -> AMP + phosphate + Selenophosphate  (cytosol)
   Genes: HMPREF0077_RS05000
Subsystem: Selenoamino acid metabolism

1. hydrogen peroxide reductase (thioredoxin), EC 1.11.1.7
   Hydrogen peroxide + Reduced thioredoxin -> 2 H2O + Oxidized thioredoxin  (cytosol)
   Genes: HMPREF0077_RS03490
Subsystem: ROS detoxification

1. Peptide-methionine thioredoxin-disulfide S-oxidoreductase
   H2O + Peptide-L-methionine + Oxidized thioredoxin <-> Peptide-L-methionine (R)-S-oxide + Reduced thioredoxin  (cytosol)
   Genes: HMPREF0077_RS04450 or HMPREF0077_RS06865
Subsystem: Others

1. Thioredoxin reductase (EC 1.8.1.9)
   H+ + NADPH + Oxidized thioredoxin <-> NADP+ + Reduced thioredoxin  (cytosol)
   Genes: HMPREF0077_RS01910 or HMPREF0077_RS00170 or HMPREF0077_RS03495
Subsystem: Sulfur metabolism

1. Tyrosine Transaminase, EC 2.6.1.1, 2.6.1.5, 2.6.1.57, 2.6.1.9
   2-Oxoglutarate + L-tyrosine <-> 3-(4-hydroxyphenyl)pyruvate + L-glutamate  (cytosol)
   Genes: HMPREF0077_RS04455 or HMPREF0077_RS04455
Subsystem: Tyrosine metabolism

1. ATP:(R)-Glycerate 3-Phosphotransferase Ec:2.7.1.31
   ATP + D-glycerate -> 3-Phospho-D-glycerate + ADP + H+  (cytosol)
   Genes: HMPREF0077_RS03150
Subsystem: Unassigned